L-lysine degradation via saccharopine pathway in Neisseria dentiae

Class: Amino-acid degradation. Proteins placed by automatic annotation (unreviewed entries).

Sub-pathway: glutaryl-CoA from L-lysine
Step 6 of 6: dihydrolipoyllysine-residue succinyltransferase (EC 2.3.1.61). Genes: BWD09_00195 (A0A1X3DFK3)
  N(6)-[(R)-dihydrolipoyl]-L-lysyl-[protein] + succinyl-CoA = N(6)-[(R)-S(8)-succinyldihydrolipoyl]-L-lysyl-[protein] + CoA [RHEA:15213]
